Urate degradation in Stachybotrys chartarum IBT 7711

Class: Purine metabolism. Proteins placed by automatic annotation (unreviewed entries).

Sub-pathway: (S)-allantoin from urate
Step 1 of 3: factor independent urate hydroxylase (EC 1.7.3.3). Genes: S7711_03294 (A0A084AUK8)
  urate + O2 + H2O = 5-hydroxyisourate + H2O2 [RHEA:21368]
